nitric oxide biosynthesis II (mammals)

Organism: Brassica rapa ssp. Pekinensis
Source: ChinesecabbageCyc enzyme list, placed on PMN pathways by enzyme name (computationally predicted pathway/genome database)

Identifier: PWY-4983
Synonyms: L-citrulline-NO cycle; L-citrulline-nitric oxide cycle
Pathway class: L-arginine Degradation; Nitric Oxide Biosynthesis; L-arginine Biosynthesis
Evidence in the reference record: computational

Summary (from the reference record of this pathway):
General background: The metabolism of L-arginine comprises various pathways that overlap and interconnect with each other such as the arginine biosynthesis II (acetyl cycle), urea cycle and the citrulline-nitric oxide cycle (this pathway). Nitric oxide (NO), the main product of this cycle, has been established for some time as a unique type of biological messenger in animal cells [PMID 17513437]. Moreover, also plants have been shown to produce NO in a variety of biochemical and chemical processes. NO has been reported to play an important role in signal transduction pathways and is included in such vital physiological responses as modulation of hormonal, wounding and defense responses, and regulation of cell death [PMID 11286923] [PMID 15231269]. About the pathway: The biosynthesis of NO in both plants and animals is primarily catalyzed by nitric oxide synthase (NOS). The debate whether or not NOS exists and operates in plants is ongoing. However, a nitric oxide synthase (AtNOS1) producing NO while converting L-arginine to citrulline has been identified and partially characterized in Arabidopsis thaliana [PMID 14526079]. Nevertheless, the controversies about the enzyme [PMID 17030145] demands further investigation to shed light on biosynthesis and regulation of NO production in plants. Argininosuccinate synthetase (ASS, EC 6.3.4.5) catalyses the condensation of citrulline and aspartate to form argininosuccinate, the immediate precursor of arginine. This enzyme has not yet been identified in Arabidopsis thaliana but the presence of argininosuccinate in Arabidopsis substantiates the existence of the reaction. The final step, the reversible conversion of argininosuccinate to arginate and fumarate catalyzed by the argininosuccinate lyase has been demonstrated in Arabidopsis; the enzyme was partially purified and characterized from Arabidopsis leaves [PMID 17651442]. This enzyme, together with argininosuccinate synthetase is also constituent of the arginine biosynthesis and the urea cycle indicating the complex regulation of these pathways in plants.

Steps:
1. 2 L-arginine + 3 NADPH + H+ + 4 dioxygen => 2 L-citrulline + 2 nitric oxide + 3 NADP+ + 4 H2O (EC 1.14.13.39; NITRIC-OXIDE-SYNTHASE-RXN)
   enzyme: nitric oxide synthase, encoded by BRAA09G029070.3.5C, BRAA09G049750.3.5C, BRAA05G015950.3.5C, BRAA05G019780.3.5C, BRAA10G001890.3.5C, BRAA05G025930.3.5C, BRAA06G020140.3.5C, BRAA01G013970.3.5C, BRAA06G040040.3.5C, BRAA08G011400.3.5C, BRAA02G031220.3.5C, BRAA02G034400.3.5C, BRAA02G043780.3.5C
   follows step 3
2. L-aspartate + L-citrulline + ATP => H+ + L-arginino-succinate + diphosphate + AMP (EC 6.3.4.5; ARGSUCCINSYN-RXN)
   enzyme: argininosuccinate synthase, encoded by BRAA03G052940.3.5C, BRAA01G015610.3.5C, BRAA08G020880.3.5C
3. L-arginino-succinate => L-arginine + fumarate (EC 4.3.2.1; ARGSUCCINLYA-RXN)
   enzyme: argininosuccinate lyase, encoded by BRAA10G027200.3.5C

Genes (17): BRAA09G029070.3.5C, BRAA09G049750.3.5C, BRAA05G015950.3.5C, BRAA05G019780.3.5C, BRAA10G001890.3.5C, BRAA05G025930.3.5C, BRAA06G020140.3.5C, BRAA01G013970.3.5C, BRAA06G040040.3.5C, BRAA08G011400.3.5C, BRAA02G031220.3.5C, BRAA02G034400.3.5C, BRAA02G043780.3.5C, BRAA03G052940.3.5C, BRAA01G015610.3.5C, BRAA08G020880.3.5C, BRAA10G027200.3.5C
